Organism: Legionella clemsonensis. Proteins placed by automatic annotation (unreviewed entries).

Member: glycine hydroxymethyltransferase (EC 2.1.2.1). Genes: glyA2 (clem_03780, A0A222P0D3)
  (6R)-5,10-methylene-5,6,7,8-tetrahydrofolate + glycine + H2O = (6S)-5,6,7,8-tetrahydrofolate + L-serine [RHEA:15481]
Member: methylenetetrahydrofolate dehydrogenase (NADP(+)) (EC 1.5.1.5); methenyltetrahydrofolate cyclohydrolase (EC 3.5.4.9). Genes: folD (clem_05555, A0A222P1F5)
  (6R)-5,10-methylene-5,6,7,8-tetrahydrofolate + NADP(+) = (6R)-5,10-methenyltetrahydrofolate + NADPH [RHEA:22812]
  (6R)-5,10-methenyltetrahydrofolate + H2O = (6R)-10-formyltetrahydrofolate + H(+) [RHEA:23700]

Pathway: tetrahydrofolate interconversion (one-carbon metabolism) in Legionella clemsonensis.
